Pathway: Protein export - Aggregatibacter sp. oral taxon 513
KEGG pathway agj03060
Organism: Aggregatibacter sp. oral taxon 513 (Prokaryotes > Bacteria > other Gammaproteobacteria > Aggregatibacter)
Projected from a reference pathway through KEGG orthologs, so not all of it need apply to this organism.
Class: Genetic Information Processing > Folding, sorting and degradation

[Genes]
- secY (J5A60_00810): preprotein translocase subunit SecY [K03076]
- secE (J5A60_08410): preprotein translocase subunit SecE [K03073]
- secG (J5A60_02635): preprotein translocase subunit SecG [K03075]
- secD (J5A60_06435): protein translocase subunit SecD [K03072]
- secF (J5A60_06440): protein translocase subunit SecF [K03074]
- yajC (J5A60_06430): preprotein translocase subunit YajC [K03210]
- yidC (J5A60_07020): membrane protein insertase YidC [K03217]
- secA (J5A60_08115): preprotein translocase subunit SecA [K03070; EC 7.4.2.8]
- secB (J5A60_00030): protein-export chaperone SecB [K03071]
- ffh (J5A60_01375): signal recognition particle protein [K03106; EC 3.6.5.4]
- ffs (J5A60_03650): signal recognition particle sRNA small type [K01983]
- ftsY (J5A60_07950): signal recognition particle-docking protein FtsY [K03110]
- tatA (J5A60_00330): Sec-independent protein translocase subunit TatA [K03116]
- tatB (J5A60_00325): Sec-independent protein translocase subunit TatB [K03117]
- tatC (J5A60_00320): Sec-independent protein translocase subunit TatC [K03118]
- lepB (J5A60_07080): signal peptidase I [K03100; EC 3.4.21.89]
- lspA (J5A60_07405): signal peptidase II [K03101; EC 3.4.23.36]
